Organism: Dioscorea dumetorum
Source: MapMan bin assignment (PLAZA 5.0)

Genes assigned to this bin (1):
- DDU407G0021

MapMan bin: Redox homeostasis > ascorbate-based redox regulation > ascorbate metabolism > L-galactose biosynthesis pathway > L-galactose dehydrogenase (GalDH)
Identifier: 10.5.6.1.7
Parent bin: Redox homeostasis > ascorbate-based redox regulation > ascorbate metabolism > L-galactose biosynthesis pathway
